Integrated stress response (ISR) signaling pathway - Actinoalloteichus sp. GBA129-24
KEGG pathway acti04156
Organism: Actinoalloteichus sp. GBA129-24 (Prokaryotes > Bacteria > Actinomycetota > Actinoalloteichus)
The steps and any description are KEGG's general ones. This genome's genes are matched to them by orthology.
Class: Cellular Processes > Cell growth and death

Genes
- UA75_17980: molecular chaperone of HSP90 family [K04079]
- UA75_t02890: tRNA-Met [K14230]
- UA75_t05020: tRNA-Met [K14230]
- UA75_t06135: tRNA-Met [K14230]
- UA75_t24740: tRNA-Met [K14230]
- UA75_30245: chaperone protein DnaK [K04043]
- UA75_28450: chaperonin GroL [K04077; EC 5.6.1.7]
- UA75_29080: chaperonin GroL [K04077; EC 5.6.1.7]
